One subsystem of AGORA2 Reyranella massiliensis 521, a genome-scale metabolic model of Reyranella massiliensis 521, version 2.01: 9 reactions and 17 genes.

1. Acetyl Coenzyme A C-Acetyltransferase, EC 2.3.1.9
   2 Acetyl-CoA <-> Acetoacetyl-CoA + CoA  (cytosol)
   Genes: (BN60_RS15955 or BN60_RS02535 or BN60_RS02605 or BN60_RS12570 or BN60_RS27165 or BN60_RS22930 or BN60_RS05030) or (BN60_RS10195 or BN60_RS19505 or BN60_RS12570 or BN60_RS22820 or BN60_RS05030 or BN60_RS22930 or BN60_RS02605)

2. anthranilate synthase, EC 4.1.3.27
   chorismate + L-glutamine -> anthranilate + L-glutamate + H+ + Pyruvate  (cytosol)
   Genes: BN60_RS10765 and BN60_RS10665

3. anthranilate phosphoribosyltransferase, EC 2.4.2.18
   anthranilate + 5-Phospho-alpha-D-ribose 1-diphosphate -> Diphosphate + N-(5-Phospho-D-ribosyl)anthranilate  (cytosol)
   Genes: BN60_RS10800

4. phosphoribosylanthranilate isomerase, EC 5.3.1.24
   N-(5-Phospho-D-ribosyl)anthranilate <-> 1-(2-Carboxyphenylamino)-1-deoxy-D-ribulose 5-phosphate  (cytosol)
   Genes: BN60_RS27790

5. indole-3-glycerol-phosphate synthase, EC 4.1.1.48
   1-(2-Carboxyphenylamino)-1-deoxy-D-ribulose 5-phosphate + H+ -> C-(3-Indolyl)-glycerol 3-phosphate + CO2 + H2O  (cytosol)
   Genes: BN60_RS10805

6. tryptophan synthase (indoleglycerol phosphate), EC 4.2.1.20
   C-(3-Indolyl)-glycerol 3-phosphate + L-serine -> Glyceraldehyde 3-phosphate + H2O + L-tryptophan  (cytosol)
   Genes: BN60_RS27805 and BN60_RS27800

7. (1S,2R)-1-C-(indol-3-yl)glycerol 3-phosphate, EC 4.2.1.20
   C-(3-Indolyl)-glycerol 3-phosphate <-> Glyceraldehyde 3-phosphate + Indole  (cytosol)
   Genes: BN60_RS27800 and BN60_RS27805

8. tryptophan synthase (indole), EC 4.2.1.122, 4.2.1.20
   Indole + L-serine -> H2O + L-tryptophan  (cytosol)
   Genes: BN60_RS27805 and BN60_RS27800

9. anthranilate synthase 2, EC 4.1.3.27
   chorismate + Ammonium -> anthranilate + H2O + H+ + Pyruvate  (cytosol)
   Genes: BN60_RS10665 and BN60_RS10765

Subsystem: Tryptophan metabolism